Organism: Physcomitrium patens
Source: MapMan bin assignment (MapMan store resource 542)

Genes assigned to this bin (3):
- pp3c1_6130v3.1
- pp3c7_26560v3.1
- pp3c2_30970v3.1

MapMan bin: RNA processing > RNA homeostasis > mRNA quality control > regulatory protein (RGG)
Identifier: 16.4.1.1
Parent bin: RNA processing > RNA homeostasis > mRNA quality control
